One subsystem of AGORA2 Escherichia coli ERR2221222, a genome-scale metabolic model of Escherichia coli ERR2221222, version 2.01: 11 reactions and 10 genes.

1. 3-methyl-2-oxobutanoate hydroxymethyltransferase, EC 2.1.2.11
   3-methyl-2-oxobutanoate + H2O + 5,10-Methylenetetrahydrofolate -> 2-Dehydropantoate + 5,6,7,8-Tetrahydrofolate  (cytosol)
   Genes: ERR2221222.contigs.RAST.CDS.3787
   MetaNetX MNXR3626

2. 2 dehydropantoate 2 reductase, EC 1.1.1.169
   2-Dehydropantoate + H+ + NADPH <-> NADP+ + (R)-Pantoate  (cytosol)
   Genes: ERR2221222.contigs.RAST.CDS.952 or ERR2221222.contigs.RAST.CDS.2346
   MetaNetX MNXR1788

3. pantothenate synthase, EC 6.3.2.1
   beta-alanine + ATP + (R)-Pantoate -> AMP + H+ + (R)-Pantothenate + Diphosphate  (cytosol)
   Genes: ERR2221222.contigs.RAST.CDS.3786
   MetaNetX MNXR4088

4. Pantothenate Kinase, EC 2.7.1.33
   ATP + (R)-Pantothenate -> D-4-Phosphopantothenate + ADP + H+  (cytosol)
   Genes: ERR2221222.contigs.RAST.CDS.29
   Rhea 16376; KEGG R03018; MetaNetX MNXR103050

5. Phosphopantothenate-Cysteine Ligase, EC 6.3.2.-, 6.3.2.5
   D-4-Phosphopantothenate + ATP + L-cysteine -> N-((R)-4-Phosphopantothenoyl)-L-cysteine + AMP + H+ + Diphosphate  (cytosol)
   Genes: ERR2221222.contigs.RAST.CDS.1927
   Rhea 25159; KEGG R04230; MetaNetX MNXR103120

6. Phosphopantothenoylcysteine Decarboxylase, EC 4.1.1.36
   N-((R)-4-Phosphopantothenoyl)-L-cysteine + H+ -> CO2 + Pantetheine 4-phosphate  (cytosol)
   Genes: ERR2221222.contigs.RAST.CDS.1927 and ERR2221222.contigs.RAST.CDS.1927
   Rhea 16796; KEGG R03269; MetaNetX MNXR103098

7. Phosphopantetheine Adenylyltransferase (Ec 2.7.7.3)
   ATP + H+ + Pantetheine 4-phosphate -> Dephospho-CoA + Diphosphate  (cytosol)
   Genes: ERR2221222.contigs.RAST.CDS.1932
   MetaNetX MNXR4514

8. Dephospho Coenzyme A Kinase, EC 2.7.1.24
   ATP + Dephospho-CoA -> ADP + CoA + H+  (cytosol)
   Genes: ERR2221222.contigs.RAST.CDS.3752
   Rhea 18248; KEGG R00130; MetaNetX MNXR97762

9. (R)-4-Phosphopantothenate:L-Cysteine Ligase Ec:6.3.2.5
   D-4-Phosphopantothenate + CTP + L-cysteine -> N-((R)-4-Phosphopantothenoyl)-L-cysteine + CMP + H+ + Diphosphate  (cytosol)
   Genes: ERR2221222.contigs.RAST.CDS.1927
   MetaNetX MNXR4400

10. acyl-carrier protein synthase, EC 2.7.8.7
   apoprotein + CoA -> acyl carrier protein + H+ + adenosine 3,5-bismonophosphate(4-)  (cytosol)
   Genes: ERR2221222.contigs.RAST.CDS.2060
   MetaNetX MNXR81542

11. [acyl-carrier-protein] phosphodiesterase, EC 3.1.4.14
   acyl carrier protein + H2O -> apoprotein + H+ + Pantetheine 4-phosphate  (cytosol)
   Genes: ERR2221222.contigs.RAST.CDS.2325
   MetaNetX MNXR81549

Genes: ERR2221222.contigs.RAST.CDS.2060, ERR2221222.contigs.RAST.CDS.2325, ERR2221222.contigs.RAST.CDS.3752, ERR2221222.contigs.RAST.CDS.952, ERR2221222.contigs.RAST.CDS.2346, ERR2221222.contigs.RAST.CDS.3787, ERR2221222.contigs.RAST.CDS.3786, ERR2221222.contigs.RAST.CDS.29, ERR2221222.contigs.RAST.CDS.1927, ERR2221222.contigs.RAST.CDS.1932

Subsystem: CoA synthesis